TRNA-queuosine biosynthesis in Cyanobium usitatum str. Tous

Class: tRNA modification. Proteins placed by automatic annotation (unreviewed entries).

Member: preQ1 synthase (EC 1.7.1.13). Genes: queF (C7K55_05145, A0A2P7MYK1)
  7-aminomethyl-7-carbaguanine + 2 NADP(+) = 7-cyano-7-carbaguanine + 2 NADPH + 3 H(+) [RHEA:13409]
Member: tRNA-guanosine(34) preQ1 transglycosylase (EC 2.4.2.29). Genes: tgt (C7K55_08275, A0A2P7MUR9)
  7-aminomethyl-7-carbaguanine + guanosine(34) in tRNA = 7-aminomethyl-7-carbaguanosine(34) in tRNA + guanine [RHEA:24104]
Member: S-adenosylmethionine:tRNA ribosyltransferase-isomerase (EC 2.4.99.17). Genes: queA (C7K55_04640, A0A2P7MYE5)
  7-aminomethyl-7-carbaguanosine(34) in tRNA + S-adenosyl-L-methionine = epoxyqueuosine(34) in tRNA + adenine + L-methionine + 2 H(+) [RHEA:32155]
Member: epoxyqueuosine reductase (EC 1.17.99.6). Genes: queG (C7K55_09685, A0A2P7MU10)
  epoxyqueuosine(34) in tRNA + AH2 = queuosine(34) in tRNA + A + H2O [RHEA:32159]
